Organism: Lupinus albus
Source: MapMan bin assignment (PLAZA 5.0)

Subgroup 1 (2):
Lalb_Chr12g0199411, Lalb_Chr13g0300231

Kinase (3):
Lalb_Chr01g0012271, Lalb_Chr04g0262301, Lalb_Chr25g0279091

NAD-dependent dehydrogenase (3):
Lalb_Chr03g0024191, Lalb_Chr20g0110471, Lalb_Chr25g0287101

FAD-dependent dehydrogenase (1):
Lalb_Chr02g0152061

MapMan bin: Lipid metabolism > lipid degradation > glycerol metabolism
Identifier: 5.7.4
Parent bin: Lipid metabolism > lipid degradation
Child terms with annotated genes: Lipid metabolism > lipid degradation > glycerol metabolism > glycerol-3-phosphatase (2); Lipid metabolism > lipid degradation > glycerol metabolism > glycerol kinase (3); Lipid metabolism > lipid degradation > glycerol metabolism > NAD-dependent glycerol-3-phosphate dehydrogenase (3); Lipid metabolism > lipid degradation > glycerol metabolism > FAD-dependent glycerol-3-phosphate dehydrogenase (1)
